Organism: Natronosporangium hydrolyticum. Proteins placed by automatic annotation (unreviewed entries).

Sub-pathway: adenosylcobalamin from cob(II)yrinate a,c-diamide
Step 2 of 7: corrinoid adenosyltransferase (EC 2.5.1.17). Genes: JQS43_05880 (A0A895YP19)
  2 cob(II)alamin + reduced [electron-transfer flavoprotein] + 2 ATP = 2 adenosylcob(III)alamin + 2 triphosphate + oxidized [electron-transfer flavoprotein] + 3 H(+) [RHEA:28671]
  2 cob(II)yrinate a,c diamide + reduced [electron-transfer flavoprotein] + 2 ATP = 2 adenosylcob(III)yrinate a,c-diamide + 2 triphosphate + oxidized [electron-transfer flavoprotein] + 3 H(+) [RHEA:11528]
Step 7 of 7: adenosylcobinamide-GDP ribazoletransferase (EC 2.7.8.26). Genes: cobS (JQS43_13840, A0A895Y5V2)
  alpha-ribazole 5'-phosphate + adenosylcob(III)inamide-GDP = adenosylcob(III)alamin 5'-phosphate + GMP + H(+) [RHEA:23560]
  alpha-ribazole + adenosylcob(III)inamide-GDP = adenosylcob(III)alamin + GMP + H(+) [RHEA:16049]

Not placed at a step:
Other members. Genes: JQS43_13755 (A0A895Y4Z2), JQS43_13745 (A0A895Y8W3), cbiE (JQS43_13790, A0A895Y918), cobM (JQS43_13795, A0A895YBB8), JQS43_18385 (A0A895YBC8), cobQ (JQS43_13825, A0A895YBS1), JQS43_13830 (A0A895YEY1), JQS43_13760 (A0A895YGE5), cobD (JQS43_13820, A0A895YGF4)

Pathway: adenosylcobalamin biosynthesis (cofactor biosynthesis) in Natronosporangium hydrolyticum.
